Triacylglycerol degradation in Hucho hucho

Class: Glycerolipid metabolism. Proteins placed by automatic annotation (unreviewed entries).

Member: triacylglycerol lipase (EC 3.1.1.3); hormone-sensitive lipase (EC 3.1.1.79). Genes: ENSHHUG00000028897.1 (A0A4W5N7P0)
  a triacylglycerol + H2O = a diacylglycerol + a fatty acid + H(+) [RHEA:12044]
  1-(9Z-octadecenoyl)-glycerol + H2O = glycerol + (9Z)-octadecenoate + H(+) [RHEA:38487]
  1,2,3-tri-(9Z-octadecenoyl)-glycerol + H2O = di-(9Z)-octadecenoylglycerol + (9Z)-octadecenoate + H(+) [RHEA:38575]
  1,2-di-(9Z-octadecenoyl)-glycerol + (9Z)-octadecenoate + H(+) = 1,2,3-tri-(9Z-octadecenoyl)-glycerol + H2O [RHEA:38379]
  2-(9Z-octadecenoyl)-glycerol + H2O = glycerol + (9Z)-octadecenoate + H(+) [RHEA:38491]
  2-(5Z,8Z,11Z,14Z-eicosatetraenoyl)-glycerol + H2O = glycerol + (5Z,8Z,11Z,14Z)-eicosatetraenoate + H(+) [RHEA:26132]
  all-trans-retinyl hexadecanoate + H2O = all-trans-retinol + hexadecanoate + H(+) [RHEA:13933]
  1-O-hexadecyl-2-acetyl-sn-glycerol + H2O = 1-O-hexadecyl-sn-glycerol + acetate + H(+) [RHEA:38563]
  1,3-di-(9Z-octadecenoyl)-glycerol + H2O = 1-(9Z-octadecenoyl)-glycerol + (9Z)-octadecenoate + H(+) [RHEA:39939]
  2,3-di-(9Z)-octadecenoyl-sn-glycerol + H2O = 2-(9Z-octadecenoyl)-glycerol + (9Z)-octadecenoate + H(+) [RHEA:38383]
  1,2-di-(9Z-octadecenoyl)-glycerol + H2O = 2-(9Z-octadecenoyl)-glycerol + (9Z)-octadecenoate + H(+) [RHEA:38659]
  a diacylglycerol + H2O = a monoacylglycerol + a fatty acid + H(+) [RHEA:32731]
  cholesteryl (9Z-octadecenoate) + H2O = cholesterol + (9Z)-octadecenoate + H(+) [RHEA:33875]
  a monoacylglycerol + H2O = glycerol + a fatty acid + H(+) [RHEA:15245]
  1,2-di-(9Z-octadecenoyl)-glycerol + H2O = (9Z-octadecenoyl)-glycerol + (9Z)-octadecenoate + H(+) [RHEA:38455]
  1,2-di-(9Z-octadecenoyl)-sn-glycerol + H2O = (9Z-octadecenoyl)-glycerol + (9Z)-octadecenoate + H(+) [RHEA:39935]
Member: triacylglycerol lipase (EC 3.1.1.3); hormone-sensitive lipase (EC 3.1.1.79). Genes: ENSHHUG00000012619.1 (A0A4W5L6X7)
  a triacylglycerol + H2O = a diacylglycerol + a fatty acid + H(+) [RHEA:12044]
  1-(9Z-octadecenoyl)-glycerol + H2O = glycerol + (9Z)-octadecenoate + H(+) [RHEA:38487]
  1,2,3-tri-(9Z-octadecenoyl)-glycerol + H2O = di-(9Z)-octadecenoylglycerol + (9Z)-octadecenoate + H(+) [RHEA:38575]
  2-(9Z-octadecenoyl)-glycerol + H2O = glycerol + (9Z)-octadecenoate + H(+) [RHEA:38491]
  1,2-di-(9Z-octadecenoyl)-glycerol + (9Z)-octadecenoate + H(+) = 1,2,3-tri-(9Z-octadecenoyl)-glycerol + H2O [RHEA:38379]
  2-(5Z,8Z,11Z,14Z-eicosatetraenoyl)-glycerol + H2O = glycerol + (5Z,8Z,11Z,14Z)-eicosatetraenoate + H(+) [RHEA:26132]
  a diacylglycerol + H2O = a monoacylglycerol + a fatty acid + H(+) [RHEA:32731]
  1,3-di-(9Z-octadecenoyl)-glycerol + H2O = 1-(9Z-octadecenoyl)-glycerol + (9Z)-octadecenoate + H(+) [RHEA:39939]
  2,3-di-(9Z)-octadecenoyl-sn-glycerol + H2O = 2-(9Z-octadecenoyl)-glycerol + (9Z)-octadecenoate + H(+) [RHEA:38383]
  1,2-di-(9Z-octadecenoyl)-glycerol + H2O = 2-(9Z-octadecenoyl)-glycerol + (9Z)-octadecenoate + H(+) [RHEA:38659]
  1-O-hexadecyl-2-acetyl-sn-glycerol + H2O = 1-O-hexadecyl-sn-glycerol + acetate + H(+) [RHEA:38563]
  cholesteryl (9Z-octadecenoate) + H2O = cholesterol + (9Z)-octadecenoate + H(+) [RHEA:33875]
  all-trans-retinyl hexadecanoate + H2O = all-trans-retinol + hexadecanoate + H(+) [RHEA:13933]
  a monoacylglycerol + H2O = glycerol + a fatty acid + H(+) [RHEA:15245]
  1,2-di-(9Z-octadecenoyl)-sn-glycerol + H2O = (9Z-octadecenoyl)-glycerol + (9Z)-octadecenoate + H(+) [RHEA:39935]
  1,2-di-(9Z-octadecenoyl)-glycerol + H2O = (9Z-octadecenoyl)-glycerol + (9Z)-octadecenoate + H(+) [RHEA:38455]
Member: triacylglycerol lipase (EC 3.1.1.3); hormone-sensitive lipase (EC 3.1.1.79). Genes: ENSHHUG00000028897.1 (A0A4W5NE81)
  a triacylglycerol + H2O = a diacylglycerol + a fatty acid + H(+) [RHEA:12044]
  1-(9Z-octadecenoyl)-glycerol + H2O = glycerol + (9Z)-octadecenoate + H(+) [RHEA:38487]
  1,2,3-tri-(9Z-octadecenoyl)-glycerol + H2O = di-(9Z)-octadecenoylglycerol + (9Z)-octadecenoate + H(+) [RHEA:38575]
  2-(9Z-octadecenoyl)-glycerol + H2O = glycerol + (9Z)-octadecenoate + H(+) [RHEA:38491]
  1,2-di-(9Z-octadecenoyl)-glycerol + (9Z)-octadecenoate + H(+) = 1,2,3-tri-(9Z-octadecenoyl)-glycerol + H2O [RHEA:38379]
  2-(5Z,8Z,11Z,14Z-eicosatetraenoyl)-glycerol + H2O = glycerol + (5Z,8Z,11Z,14Z)-eicosatetraenoate + H(+) [RHEA:26132]
  1,2-di-(9Z-octadecenoyl)-sn-glycerol + H2O = (9Z-octadecenoyl)-glycerol + (9Z)-octadecenoate + H(+) [RHEA:39935]
  a monoacylglycerol + H2O = glycerol + a fatty acid + H(+) [RHEA:15245]
  2,3-di-(9Z)-octadecenoyl-sn-glycerol + H2O = 2-(9Z-octadecenoyl)-glycerol + (9Z)-octadecenoate + H(+) [RHEA:38383]
  1,2-di-(9Z-octadecenoyl)-glycerol + H2O = 2-(9Z-octadecenoyl)-glycerol + (9Z)-octadecenoate + H(+) [RHEA:38659]
  a diacylglycerol + H2O = a monoacylglycerol + a fatty acid + H(+) [RHEA:32731]
  1,3-di-(9Z-octadecenoyl)-glycerol + H2O = 1-(9Z-octadecenoyl)-glycerol + (9Z)-octadecenoate + H(+) [RHEA:39939]
  all-trans-retinyl hexadecanoate + H2O = all-trans-retinol + hexadecanoate + H(+) [RHEA:13933]
  1-O-hexadecyl-2-acetyl-sn-glycerol + H2O = 1-O-hexadecyl-sn-glycerol + acetate + H(+) [RHEA:38563]
  1,2-di-(9Z-octadecenoyl)-glycerol + H2O = (9Z-octadecenoyl)-glycerol + (9Z)-octadecenoate + H(+) [RHEA:38455]
  cholesteryl (9Z-octadecenoate) + H2O = cholesterol + (9Z)-octadecenoate + H(+) [RHEA:33875]
